L-methionine biosynthesis via de novo pathway in Macaca fascicularis

Class: Amino-acid biosynthesis. Proteins placed by automatic annotation (unreviewed entries).

Sub-pathway: L-methionine from L-homocysteine (BhmT route)
Step 1 of 1: betaine--homocysteine S-methyltransferase (EC 2.1.1.5). Genes: ENSMFAG00000030260.2 (G7P7U0)
  L-homocysteine + glycine betaine = N,N-dimethylglycine + L-methionine [RHEA:22336]

Sub-pathway: L-methionine from L-homocysteine (MetH route)
Step 1 of 1: methionine synthase (EC 2.1.1.13). Genes: ENSMFAG00000031925.2 (A0A2K5V0K1)
  (6S)-5-methyl-5,6,7,8-tetrahydrofolate + L-homocysteine = (6S)-5,6,7,8-tetrahydrofolate + L-methionine [RHEA:11172]

Not placed at a step:
Other members. Genes: ENSMFAG00000030260.2 (A0A2K5WQP3)
